EMBL GEMs Corynebacterium cystitidis DSM 20524: Citric Acid Cycle
Organism: Corynebacterium cystitidis DSM 20524
9 reactions and 9 genes.
The model file names no subsystems; reactions are grouped by the subsystem or pathway that their identifiers have in BiGG, VMH, KEGG or MetaCyc, so a group may be only a fragment of its pathway.

- CoA + S Succinyldihydrolipoamide → Succinyl-CoA + Dihydrolipoamide in the cytosol. Oxoglutarate dehydrogenase (dihydrolipoamide S-succinyltransferase) (EC 2.3.1.61), encoded by WP_092254422.1.
- Fumarate + H2O ⇌ L-Malate in the cytosol. Fumarase (EC 4.2.1.2), encoded by WP_092256817.1.
- L-Malate + NAD+ ⇌ H+ + NADH + Oxaloacetate in the cytosol. Malate dehydrogenase (EC 1.1.1.37), encoded by WP_092257716.1.
- Acetyl-CoA + H2O + Oxaloacetate → Citrate + CoA + H+ in the cytosol. Citrate synthase (EC 2.3.3.3), encoded by WP_092256104.1 or WP_092261025.1.
- Citrate ⇌ Isocitrate in the cytosol. Aconitase (EC 4.2.1.3), encoded by WP_092255321.1.
- Isocitrate + NADP+ ⇌ 2-Oxoglutarate + CO2 + NADPH in the cytosol. Isocitrate dehydrogenase (NADP) (EC 1.1.1.42), encoded by WP_092256767.1.
- 2-Oxoglutarate + H+ → CO2 + Succinic semialdehyde in the cytosol. 2 oxoglutarate decarboxylase (EC 4.1.1.71), encoded by WP_092256970.1.
- L-Malate + Ubiquinone-8 → Oxaloacetate + Ubiquinol-8 in the cytosol. Malate dehydrogenase (ubiquinone 8 as acceptor), encoded by WP_092254802.1.
- L-Malate + Menaquinone 8 → Menaquinol 8 + Oxaloacetate in the cytosol. Malate dehydrogenase (menaquinone 8 as acceptor), encoded by WP_092254802.1.

Genes: WP_092255321.1, WP_092254422.1, WP_092256104.1, WP_092261025.1, WP_092256817.1, WP_092256767.1, WP_092257716.1, WP_092254802.1, WP_092256970.1